Vcp
Organism: Mus musculus (translated from human by orthology)
Modification: ubiquitination
Protein name: Transitional endoplasmic reticulum ATPase

Substrates and sites (the sources may list a subunit or partner of the modifying enzyme):
1. Rigi: Lys181 [SIGNOR; PMID 26471729]